Alpha-ribazole biosynthesis in Pseudooctadecabacter jejudonensis

Class: Nucleoside biosynthesis. Proteins placed by automatic annotation (unreviewed entries).

Sub-pathway: alpha-ribazole from 5,6-dimethylbenzimidazole
Step 1 of 2: nicotinate-nucleotide--dimethylbenzimidazole phosphoribosyltransferase (EC 2.4.2.21). Genes: cobU (PSJ8397_00782, A0A1Y5RM52)
  5,6-dimethylbenzimidazole + nicotinate beta-D-ribonucleotide = alpha-ribazole 5'-phosphate + nicotinate + H(+) [RHEA:11196]
